Organism: Sus scrofa

Inferred computationally, by protein orthology, from the curated human pathway; names of forms and residue numbers follow that pathway's proteins.

Steps in order:

Reaction 1: chylomicron remnant:apoE complex + LDLR => chylomicron remnant:apoE:LDLR complex
Reaction: LDLR [plasma membrane] + chylomicron remnant:apoE complex [extracellular region] → chylomicron remnant:apoE:LDLR complex [plasma membrane]
Activated by: LIPC [extracellular matrix]
Where:
  chylomicron remnant:apoE complex = complex of chylomicron remnant, APOE
  chylomicron remnant = complex of 3 CHEST, 50 TAGs, APOE, ApoB-48:TG:PL complex, 2 CHOL
  CHEST = cholesteryl ester
  TAGs = triglyceride
  ApoB-48:TG:PL complex = complex of 40 TAGs, APOB(28-2179), 60 PL
  PL = phospholipid
  CHOL = cholesterol
  chylomicron remnant:apoE:LDLR complex = complex of LDLR, chylomicron remnant:apoE complex
Evidence (PubMed): 8300609
Follows, from another pathway: chylomicron remnant + apoE => chylomicron remnant:apoE complex; Recycling of LDLR to plasma membrane
Leads to: step 2

Reaction 2: chylomicron remnant:apoE:LDLR complex [plasma membrane] => chylomicron remnant:apoE:LDLR complex [clathrin-coated vesicle] (LDLRAP1-dependent)
Reaction: chylomicron remnant:apoE:LDLR complex [plasma membrane] → chylomicron remnant:apoE:LDLR complex [clathrin-coated endocytic vesicle membrane]
Activated by: LDLRAP1 [plasma membrane]
Evidence (PubMed): 8300609

Genes (5): APOB, APOE, LDLR, LDLRAP1, LIPC

Pathway: Chylomicron clearance
Reactome R-SSC-8964026; GO: chylomicron remnant clearance (GO:0034382)

Parent pathway: Plasma lipoprotein clearance

Evidence (PubMed): 14748717